Pathway: Acarbose and validamycin biosynthesis - Lysobacter antibioticus ATCC 29479
KEGG pathway laq00525
Organism: Lysobacter antibioticus ATCC 29479 (Prokaryotes > Bacteria > other Gammaproteobacteria > Lysobacter)
Genes are placed on KEGG's reference pathway by orthology. The organism may not use every step.
Class: Metabolism > Biosynthesis of other secondary metabolites

[Reactions]
- D-Glucose 1-phosphate => dTDP-glucose. dTTP + D-Glucose 1-phosphate <=> Diphosphate + dTDP-glucose (R02328, EC 2.7.7.24). Catalysed by glucose-1-phosphate thymidylyltransferase: rfbA (GLA29479_587).
- dTDP-glucose => dTDP-4-oxo-6-deoxy-D-glucose. dTDP-glucose <=> dTDP-4-oxo-6-deoxy-D-glucose + H2O (R06513, EC 4.2.1.46). Catalysed by dTDP-glucose 4,6-dehydratase: rfbB (GLA29479_588).

[Compounds on the reference map, across all species]
D-Glucose 1-phosphate; dTDP-glucose; dTDP-4-amino-4,6-dideoxy-D-glucose; Acarbose; dTDP-4-oxo-6-deoxy-D-glucose; Validamycin A; 2-epi-5-epi-Valiolone; 2-epi-5-epi-Valiolone 7-phosphate; 5-epi-Valiolone 7-phosphate; 5-epi-Valiolone; 2-Keto-5-epi-valiolone; Valienone; Valienone 7-phosphate; Salbostatin; Cetoniacytone A; Validoxylamine A; alpha-D-Sedoheptulopyranose 7-phosphate; Acarbose 7IV-phosphate; 5-epi-Valiolol 7-phosphate; 1-epi-Valienol 7-phosphate; 1,7-Diphospho-1-epi-valienol; NDP-1-epi-valienol 7-phosphate; dTDP-acarviose-7-phosphate; 1-epi-Valienol 1-phosphate; NDP-1-epi-valienol; Salbostatin 6'-phosphate; Validamine 7-phosphate; Validone 7-phosphate; Validoxylamine A 7'-phosphate; 2-Amino-5-epi-valiolone; 2-Aminovalienone; Cetoniacytone B; Validamycin B; Valienol 1-phosphate; GDP-valienol; Valienol 7-phosphate

[Related pathways]
- Pentose phosphate pathway; Amino sugar and nucleotide sugar metabolism
